Glycoside Hydrolase family GH5_38

CAZy family.
Mechanism: Retaining e
Clan: GH-A
3D Structure Status: ( β / α ) 8 barrel
Catalytic Nucleophile/Base: Glu (experimental)
Catalytic Proton Donor: Glu (experimental)
Note: Once known as cellulase family A; many members have been assigned to subfamilies as described by Aspeborg et al. (2012) BMC Evol Biol. 12(1):186 (PMID: 22992189).

Activities (name, then the residues and bonds around the reacting bond, then the reactant):
EC 3.2.1.4: cellulose endo-b-1,4-glucosidase bDGlcp 1,4 bDGlcp 1,4 bDGlcp 1,4 bDGlcp H2O
EC 3.2.1.8: xylan endo-b-1,4-xylosidase bDXylp 1,4 bDXylp 1,4 bDXylp 1,4 bDXylp H2O
EC 3.2.1.73: MLG endo-b-1,4-glucosidase bDGlcp 1,3/4 bDGlcp 1,4 bDGlcp 1,3/4 bDGlcp H2O
Characterized enzymes:
CelXyn2 / IKP37_07625, EC 3.2.1.73 - Paludibacteraceae bacterium; GenBank MBR6042486.1
MLG endo-β-1,4-glucosidase (GH5D), EC 3.2.1.73 - uncultured bacterium; GenBank AMO13174.1; UniProt A0A140HJ10
endo-β-1,4-glucanase (PRU_1856), EC 3.2.1.4 - Xylanibacter ruminicola 23; GenBank ADE83057.1; UniProt D5EU37, Q9ZN63
SARM_0054 / 1557092_108510 / MH-18, EC 3.2.1.4 - uncultured organism; GenBank ADX05725.1; UniProt E9NSN0
SARM_0046 / 1029836_111030 / MH-2, EC 3.2.1.73 - uncultured organism; GenBank ADX05717.1; UniProt E9NSM2
cellulase (CelEx-BR12), EC 3.2.1.4, 3.2.1.8 - uncultured organism; GenBank AGK74985.1; UniProt N0CH57